Organism: Thermanaeromonas toyohensis ToBE. Proteins placed by automatic annotation (unreviewed entries).

Sub-pathway: D-glyceraldehyde 3-phosphate and beta-D-fructose 6-phosphate from D-ribose 5-phosphate and D-xylulose 5-phosphate (non-oxidative stage)
Step 2 of 3: transaldolase (EC 2.2.1.2). Genes: tal (SAMN00808754_3295, A0A1W1W416)
  D-sedoheptulose 7-phosphate + D-glyceraldehyde 3-phosphate = D-erythrose 4-phosphate + beta-D-fructose 6-phosphate [RHEA:17053]

Sub-pathway: D-ribulose 5-phosphate from D-glucose 6-phosphate (oxidative stage)
Step 1 of 3: glucose-6-phosphate dehydrogenase (NADP(+)) (EC 1.1.1.49); glucose-6-phosphate dehydrogenase [NAD(P)(+)] (EC 1.1.1.363). Genes: zwf (SAMN00808754_0271, A0A1W1VA90)
  D-glucose 6-phosphate + NADP(+) = 6-phospho-D-glucono-1,5-lactone + NADPH + H(+) [RHEA:15841]

Pathway: pentose phosphate pathway (carbohydrate degradation) in Thermanaeromonas toyohensis ToBE.
